Organism: Fundidesulfovibrio magnetotacticus. Proteins placed by automatic annotation (unreviewed entries).

Sub-pathway: L-leucine from 3-methyl-2-oxobutanoate
Step 1 of 4: 2-isopropylmalate synthase (EC 2.3.3.13). Genes: leuA_1 (NNJEOMEG_00442, A0A6V8LSM4)
  3-methyl-2-oxobutanoate + acetyl-CoA + H2O = (2S)-2-isopropylmalate + CoA + H(+) [RHEA:21524]
Step 2 of 4: 3-isopropylmalate dehydratase (EC 4.2.1.33). Genes: dmdA_1 (NNJEOMEG_00441, A0A6V8LS52), DmdB (NNJEOMEG_00440, A0A6V8LWG7)
  (2R,3S)-3-isopropylmalate = (2S)-2-isopropylmalate [RHEA:32287]
Step 3 of 4: 3-isopropylmalate dehydrogenase (EC 1.1.1.85). Genes: leuB (NNJEOMEG_00439, A0A6V8LLN1)
  (2R,3S)-3-isopropylmalate + NAD(+) = 4-methyl-2-oxopentanoate + CO2 + NADH [RHEA:32271]
Step 4 of 4: branched-chain-amino-acid transaminase (EC 2.6.1.42). Genes: ilvE_2 (NNJEOMEG_03737, A0A6V8LVU6)
  L-isoleucine + 2-oxoglutarate = (S)-3-methyl-2-oxopentanoate + L-glutamate [RHEA:24801]
  L-valine + 2-oxoglutarate = 3-methyl-2-oxobutanoate + L-glutamate [RHEA:24813]
  L-leucine + 2-oxoglutarate = 4-methyl-2-oxopentanoate + L-glutamate [RHEA:18321]

Pathway: L-leucine biosynthesis (amino-acid biosynthesis) in Fundidesulfovibrio magnetotacticus.
